Lysine biosynthesis - Candidatus Tremblaya phenacola
KEGG pathway tpj00300
Organism: Candidatus Tremblaya phenacola (Prokaryotes > Bacteria > Betaproteobacteria > Tremblayella)
Derived from the reference map by orthology, which does not show that the pathway is active here.
Class: Metabolism > Amino acid metabolism

## Lysine biosynthesis, succinyl-DAP pathway, aspartate => lysine (module M00016, partly present)
1. L-Aspartate => 4-Phospho-L-aspartate. ATP + L-Aspartate <=> ADP + 4-Phospho-L-aspartate (R00480, EC 2.7.2.4). Catalysed by aspartate kinase: lysC (TPPAVE_089).
2. 4-Phospho-L-aspartate => L-Aspartate 4-semialdehyde. L-Aspartate 4-semialdehyde + Orthophosphate + NADP+ <=> 4-Phospho-L-aspartate + NADPH + H+ (R02291, EC 1.2.1.11). Catalysed by aspartate-semialdehyde dehydrogenase: asd (TPPAVE_004).
3. L-Aspartate 4-semialdehyde => (2S,4S)-4-Hydroxy-2,3,4,5-tetrahydrodipicolinate. L-Aspartate 4-semialdehyde + Pyruvate <=> (2S,4S)-4-Hydroxy-2,3,4,5-tetrahydrodipicolinate + H2O (R10147, EC 4.3.3.7). Catalysed by 4-hydroxy-tetrahydrodipicolinate synthase: dapA (TPPAVE_070).
4. (2S,4S)-4-Hydroxy-2,3,4,5-tetrahydrodipicolinate => 2,3,4,5-Tetrahydrodipicolinate. 2,3,4,5-Tetrahydrodipicolinate + NAD+ + H2O <=> (2S,4S)-4-Hydroxy-2,3,4,5-tetrahydrodipicolinate + NADH + H+ (R04198, EC 1.17.1.8). Catalysed by 4-hydroxy-tetrahydrodipicolinate reductase: dapB (TPPAVE_210). Alternatively: 2,3,4,5-Tetrahydrodipicolinate + NADP+ + H2O <=> (2S,4S)-4-Hydroxy-2,3,4,5-tetrahydrodipicolinate + NADPH + H+ (R04199, EC 1.17.1.8). Catalysed by 4-hydroxy-tetrahydrodipicolinate reductase: dapB.
5. 2,3,4,5-Tetrahydrodipicolinate => N-Succinyl-2-L-amino-6-oxoheptanedioate. Succinyl-CoA + 2,3,4,5-Tetrahydrodipicolinate + H2O <=> CoA + N-Succinyl-2-L-amino-6-oxoheptanedioate (R04365, EC 2.3.1.117). Catalysed by 2,3,4,5-tetrahydropyridine-2,6-dicarboxylate N-succinyltransferase: dapD (TPPAVE_095).
6. N-Succinyl-2-L-amino-6-oxoheptanedioate <=> N-Succinyl-LL-2,6-diaminoheptanedioate. Reaction R04475. No gene is listed for this step.
7. N-Succinyl-LL-2,6-diaminoheptanedioate => LL-2,6-Diaminoheptanedioate. Reaction R02734. No gene is listed for this step.
8. LL-2,6-Diaminoheptanedioate <=> meso-2,6-Diaminoheptanedioate. Reaction R02735. No gene is listed for this step.
9. meso-2,6-Diaminoheptanedioate => L-Lysine. Reaction R00451. No gene is listed for this step.

## Further reactions
- L-Homoserine <=> L-Aspartate 4-semialdehyde. L-Homoserine + NAD+ <=> L-Aspartate 4-semialdehyde + NADH + H+ (R01773, EC 1.1.1.3). Catalysed by homoserine dehydrogenase: thrA (TPPAVE_113).
- L-Homoserine <=> L-Aspartate 4-semialdehyde. L-Homoserine + NADP+ <=> L-Aspartate 4-semialdehyde + NADPH + H+ (R01775, EC 1.1.1.3). Catalysed by homoserine dehydrogenase: thrA.
